L-serine biosynthesis in Chryseobacterium taklimakanense

Class: Amino-acid biosynthesis. Proteins placed by automatic annotation (unreviewed entries).

Sub-pathway: L-serine from 3-phospho-D-glycerate
Step 2 of 3: phosphoserine transaminase (EC 2.6.1.52). Genes: serC (SAMEA4412677_00253, A0A239WIS1)
  O-phospho-L-serine + 2-oxoglutarate = 3-phosphooxypyruvate + L-glutamate [RHEA:14329]
  4-(phosphooxy)-L-threonine + 2-oxoglutarate = (R)-3-hydroxy-2-oxo-4-phosphooxybutanoate + L-glutamate [RHEA:16573]
